Alanine, aspartate and glutamate metabolism - Acetobacter vaccinii
KEGG pathway acek00250
Organism: Acetobacter vaccinii (Prokaryotes > Bacteria > Alphaproteobacteria > Acetobacter)
Genes are placed on KEGG's reference pathway by orthology. The organism may not use every step.
Class: Metabolism > Amino acid metabolism

GABA (gamma-Aminobutyrate) shunt (module M00027, complete in this genome):
1. L-Glutamate => 4-Aminobutanoate. L-Glutamate <=> 4-Aminobutanoate + CO2 (R00261, EC 4.1.1.15). Catalysed by glutamate decarboxylase: FLP30_01645.
2. 4-Aminobutanoate <=> Succinate semialdehyde. 4-Aminobutanoate + 2-Oxoglutarate <=> Succinate semialdehyde + L-Glutamate (R01648, EC 2.6.1.19). Catalysed by 4-aminobutyrate aminotransferase / (S)-3-amino-2-methylpropionate transaminase / 5-aminovalerate transaminase: gabT (FLP30_05370).
3. Succinate semialdehyde => Succinate. Succinate semialdehyde + NAD+ + H2O <=> Succinate + NADH + H+ (R00713, EC 1.2.1.16). Catalysed by succinate-semialdehyde dehydrogenase / glutarate-semialdehyde dehydrogenase: FLP30_11530, FLP30_11635, FLP30_03060, FLP30_05570, FLP30_06835. Alternatively: Succinate semialdehyde + NADP+ + H2O <=> Succinate + NADPH + H+ (R00714, EC 1.2.1.16, 1.2.1.79). Catalysed by succinate-semialdehyde dehydrogenase / glutarate-semialdehyde dehydrogenase: FLP30_11530, FLP30_11635, FLP30_03060, FLP30_05570, FLP30_06835.

Further reactions:
  L-Glutamate <=> Ammonia + 2-Oxoglutarate. L-Glutamate + NADP+ + H2O <=> 2-Oxoglutarate + Ammonia + NADPH + H+ (R00248, EC 1.4.1.13). Catalysed by glutamate synthase (NADPH) large chain: gltB (FLP30_07980); glutamate synthase (NADPH) small chain: FLP30_07975.
  L-Glutamine + 2-Oxoglutarate => L-Glutamate. 2 L-Glutamate + NADP+ <=> L-Glutamine + 2-Oxoglutarate + NADPH + H+ (R00114, EC 1.4.1.13). Catalysed by glutamate synthase (NADPH) large chain: gltB; glutamate synthase (NADPH) small chain: FLP30_07975.
  L-Glutamate => L-Glutamine. ATP + L-Glutamate + Ammonia <=> ADP + Orthophosphate + L-Glutamine (R00253, EC 6.3.1.2). Catalysed by glutamine synthetase: FLP30_09655, glnA (FLP30_01945), glnT (FLP30_07220).
  L-Glutamine => Ammonia + L-Glutamate. L-Glutamine + H2O <=> L-Glutamate + Ammonia (R00256, EC 3.5.1.2, 6.3.5.5). Catalysed by glutaminase: glsA (FLP30_08715); carbamoyl-phosphate synthase large subunit: carB (FLP30_00220); carbamoyl-phosphate synthase small subunit: carA (FLP30_00215); phosphoribosylformylglycinamidine synthase subunit PurQ / glutaminase: purQ (FLP30_11845).
  L-Glutamine => Carbamoyl phosphate. 2 ATP + L-Glutamine + HCO3- + H2O <=> 2 ADP + Orthophosphate + L-Glutamate + Carbamoyl phosphate (R00575, EC 6.3.5.5). Catalysed by carbamoyl-phosphate synthase large subunit: carB; carbamoyl-phosphate synthase small subunit: carA.
  L-Glutamine => D-Glucosamine 6-phosphate. L-Glutamine + D-Fructose 6-phosphate <=> L-Glutamate + D-Glucosamine 6-phosphate (R00768, EC 2.6.1.16). Catalysed by glutamine---fructose-6-phosphate transaminase (isomerizing): glmS (FLP30_10490).
  L-Glutamine => 5-Phosphoribosylamine. 5-Phosphoribosylamine + Diphosphate + L-Glutamate <=> L-Glutamine + 5-Phospho-alpha-D-ribose 1-diphosphate + H2O (R01072, EC 2.4.2.14). Catalysed by amidophosphoribosyltransferase: FLP30_05760.
  (S)-1-Pyrroline-5-carboxylate <=> L-Glutamate. (S)-1-Pyrroline-5-carboxylate + NAD+ + 2 H2O <=> L-Glutamate + NADH + H+ (R00707, EC 1.2.1.88). Catalysed by RHH-type transcriptional regulator, proline utilization regulon repressor / proline dehydrogenase / delta 1-pyrroline-5-carboxylate dehydrogenase: putA (FLP30_09290).
  (S)-1-Pyrroline-5-carboxylate <=> L-Glutamate. (S)-1-Pyrroline-5-carboxylate + NADP+ + 2 H2O <=> L-Glutamate + NADPH + H+ (R00708, EC 1.2.1.88). Catalysed by RHH-type transcriptional regulator, proline utilization regulon repressor / proline dehydrogenase / delta 1-pyrroline-5-carboxylate dehydrogenase: putA.
  L-Aspartate <=> Oxaloacetate. L-Aspartate + 2-Oxoglutarate <=> Oxaloacetate + L-Glutamate (R00355, EC 2.6.1.1). Catalysed by aspartate aminotransferase: FLP30_08120, FLP30_08125.
  L-Aspartate => Oxaloacetate. L-Aspartate + H2O + Oxygen <=> Oxaloacetate + Ammonia + Hydrogen peroxide (R00357, EC 1.4.3.16). Catalysed by L-aspartate oxidase: FLP30_11505.
  L-Aspartate => L-Alanine. L-Aspartate <=> L-Alanine + CO2 (R00397, EC 4.1.1.12). Catalysed by aspartate 4-decarboxylase: FLP30_02220.
  L-Aspartate <=> L-Asparagine. ATP + L-Aspartate + L-Glutamine + H2O <=> AMP + Diphosphate + L-Asparagine + L-Glutamate (R00578, EC 6.3.5.4). Catalysed by asparagine synthase (glutamine-hydrolysing): asnB (FLP30_09935).
  L-Aspartate => N6-(1,2-Dicarboxyethyl)-AMP. GTP + IMP + L-Aspartate <=> GDP + Orthophosphate + N6-(1,2-Dicarboxyethyl)-AMP (R01135, EC 6.3.4.4). Catalysed by adenylosuccinate synthase: FLP30_02335.
  N6-(1,2-Dicarboxyethyl)-AMP => Fumarate. N6-(1,2-Dicarboxyethyl)-AMP <=> Fumarate + AMP (R01083, EC 4.3.2.2). Catalysed by adenylosuccinate lyase: FLP30_11825.
  L-Aspartate => N-Carbamoyl-L-aspartate. Carbamoyl phosphate + L-Aspartate <=> Orthophosphate + N-Carbamoyl-L-aspartate (R01397, EC 2.1.3.2). Catalysed by aspartate carbamoyltransferase catalytic subunit: FLP30_01340.
  L-Aspartate => N-(L-Arginino)succinate. ATP + L-Citrulline + L-Aspartate <=> AMP + Diphosphate + N-(L-Arginino)succinate (R01954, EC 6.3.4.5). Catalysed by argininosuccinate synthase: FLP30_09145.
  N-(L-Arginino)succinate => Fumarate. N-(L-Arginino)succinate <=> Fumarate + L-Arginine (R01086, EC 4.3.2.1). Catalysed by argininosuccinate lyase: argH (FLP30_01045).

Compounds on the reference map, across all species:
Ammonia; Pyruvate; L-Glutamate; 2-Oxoglutarate; Oxaloacetate; L-Alanine; Succinate; L-Aspartate; L-Glutamine; Fumarate; L-Asparagine; Citrate; Carbamoyl phosphate; Succinate semialdehyde; 4-Aminobutanoate; D-Glucosamine 6-phosphate; D-Aspartate; N-Carbamoyl-L-aspartate; 2-Oxoglutaramate; N-Acetyl-L-aspartate; 2-Oxosuccinamate; 5-Phosphoribosylamine; N-(L-Arginino)succinate; N6-(1,2-Dicarboxyethyl)-AMP; (S)-1-Pyrroline-5-carboxylate; N-Acetylaspartylglutamate; beta-Citryl-L-glutamate; N-Acetylaspartylglutamylglutamate

Modules complete in this genome:
  GABA (gamma-Aminobutyrate) shunt (M00027)

Related pathways:
  Glycolysis / Gluconeogenesis; Citrate cycle (TCA cycle); Arginine biosynthesis; Purine metabolism; Pyrimidine metabolism; Glycine, serine and threonine metabolism; Monobactam biosynthesis; Lysine biosynthesis; Arginine and proline metabolism; Histidine metabolism; beta-Alanine metabolism; Cyanoamino acid metabolism; D-Amino acid metabolism; Glutathione metabolism; Amino sugar and nucleotide sugar metabolism; Pyruvate metabolism; Glyoxylate and dicarboxylate metabolism; Butanoate metabolism; C5-Branched dibasic acid metabolism; Nicotinate and nicotinamide metabolism; Pantothenate and CoA biosynthesis; Porphyrin metabolism; Nitrogen metabolism
